# Proximal tubule bicarbonate reclamation - Sciurus carolinensis (gray squirrel)
KEGG pathway ncar04964
Organism: Sciurus carolinensis (gray squirrel) (Eukaryotes > Animals > Mammals > Rodents)
Projected from a reference pathway through KEGG orthologs, so not all of it need apply to this organism.
Class: Organismal Systems > Excretory system

One of the major tasks of the renal proximal tubule (PT) is to secrete acid into the tubule lumen, thereby reabsorbing approximately 80% of the filtered bicarbonate (HCO3(-)), as well as generating "new HCO3(-)" for regulating blood pH. In the tubular lumen, filtered HCO3(-) combines with H(+) in a reaction catalyzed by CA IV. The CO2 thus produced rapidly diffuses into the tubular cells and is combined with water to produce intracellular H(+) and HCO3(-), catalyzed by soluble cytoplasmic CA II. HCO3(-) is then cotransported with Na(+) into blood via the NBC-1. The intracellular H(+) produced by CA II is secreted into the tubular lumen predominantly via the NHE-3. The PT creates the "new HCO3(-)" by taking glutamine and metabolizing it to two molecules each of NH4(+) and HCO3(-). The NH4(+) is excreted into the tubular lumen, and the HCO3(-) , which is "new HCO3(-) ," is returned to the blood, where it replaces the HCO3(-) lost earlier in the titration of nonvolatile acids.

Genes
Fxyd2 (124960527): sodium\/potassium-transporting ATPase subunit gamma-like isoform X1 [K01538]
Atp1b1 (124961571): sodium/potassium-transporting ATPase subunit beta [K01540]
Mdh1 (124962932): malate dehydrogenase, cytoplasmic [K00025; EC 1.1.1.37]
124964038: carbonic anhydrase 2 [K18245; EC 4.2.1.1]
Atp1a3 (124967385): sodium/potassium-transporting ATPase subunit alpha-3 isoform X1 [K01539; EC 7.2.2.13]
Pck1 (124970845): phosphoenolpyruvate carboxykinase, cytosolic [GTP] [K01596; EC 4.1.1.32]
Atp1b4 (124972490): sodium/potassium-transporting ATPase subunit beta [K01540]
Pck2 (124978312): phosphoenolpyruvate carboxykinase [GTP], mitochondrial isoform X1 [K01596; EC 4.1.1.32]
Gls (124979201): glutaminase kidney isoform, mitochondrial isoform X1 [K01425; EC 3.5.1.2]
124979517: sodium/potassium-transporting ATPase subunit alpha-2 [K01539; EC 7.2.2.13]
Slc25a10 (124980928): solute carrier family 25 (mitochondrial dicarboxylate transporter), member 10 [K13577]
Atp1b2 (124981128): sodium/potassium-transporting ATPase subunit beta [K01540]
Atp1a1 (124981180): LOW QUALITY PROTEIN: sodium/potassium-transporting ATPase subunit alpha-1-like [K01539; EC 7.2.2.13]
Ca4 (124981370): carbonic anhydrase 4-like [K18246; EC 4.2.1.1]
Gls2 (124982522): glutaminase liver isoform, mitochondrial isoform X1 [K01425; EC 3.5.1.2]
Glud1 (124985235): LOW QUALITY PROTEIN: glutamate dehydrogenase 1, mitochondrial-like [K00261; EC 1.4.1.3]
Slc9a3 (124986704): solute carrier family 9 (sodium/hydrogen exchanger), member 3 [K12040]
Aqp1 (124991213): aquaporin-1 [K09864]
Atp1b3 (124992537): sodium/potassium-transporting ATPase subunit beta [K01540]
Slc38a3 (124993360): solute carrier family 38 (sodium-coupled neutral amino acid transporter), member 3 [K13576]
124993511: glutamate dehydrogenase 1, mitochondrial-like [K00261; EC 1.4.1.3]
Slc4a4 (124994125): solute carrier family 4 (sodium bicarbonate cotransporter), member 4 [K13575]

Compounds on the reference map, across all species
H2O; CO2; Ammonia; L-Glutamate; 2-Oxoglutarate; Oxaloacetate; L-Glutamine; Phosphoenolpyruvate; H+; (S)-Malate; Potassium cation; alpha-D-Glucose; HCO3-; Cl-; Sodium cation; Carbonic acid; NH4OH

Related pathways
Glycolysis / Gluconeogenesis; Citrate cycle (TCA cycle); Tight junction
